L-serine biosynthesis in Flavobacterium fryxellicola

Class: Amino-acid biosynthesis. Proteins placed by automatic annotation (unreviewed entries).

Sub-pathway: L-serine from 3-phospho-D-glycerate
Step 2 of 3: phosphoserine transaminase (EC 2.6.1.52). Genes: serC (FBFR_11980, A0A167WD92)
  O-phospho-L-serine + 2-oxoglutarate = 3-phosphooxypyruvate + L-glutamate [RHEA:14329]
  4-(phosphooxy)-L-threonine + 2-oxoglutarate = (R)-3-hydroxy-2-oxo-4-phosphooxybutanoate + L-glutamate [RHEA:16573]
Step 3 of 3: phosphoserine phosphatase (EC 3.1.3.3). Genes: FBFR_09400 (A0A167X696)
  O-phospho-D-serine + H2O = D-serine + phosphate [RHEA:24873]
  O-phospho-L-serine + H2O = L-serine + phosphate [RHEA:21208]
